# ABC transporters - Egretta garzetta (little egret)
KEGG pathway egz02010
Organism: Egretta garzetta (little egret) (Eukaryotes > Animals > Birds > other Neoaves)
The steps and any description are KEGG's general ones. This genome's genes are matched to them by orthology.
Only part of this genome's gene assignments is listed here.
Class: Environmental Information Processing > Membrane transport

Genes:
CFTR (104133415): cystic fibrosis transmembrane conductance regulator [K05031; EC 5.6.1.6]
ABCC8 (104123163): ATP-binding cassette subfamily C (CFTR/MRP) member 8 [K05032]
ABCC9 (104135094): ATP-binding cassette subfamily C (CFTR/MRP) member 9 [K05033]
ABCA1 (104123362): ATP-binding cassette, subfamily A (ABC1), member 1 [K05641]
ABCA7 (104127389): ATP-binding cassette, subfamily A (ABC1), member 1 [K05641]
ABCA2 (104123979): ATP-binding cassette, subfamily A (ABC1), member 2 [K05642]
ABCA3 (104127470): ATP-binding cassette, subfamily A (ABC1), member 3 [K05643]
ABCA4 (104134019): ATP-binding cassette, subfamily A (ABC1), member 4 [K05644]
ABCA12 (104124262): ATP-binding cassette, subfamily A (ABC1), member 12 [K05646]
ABCA13 (104126184): ATP binding cassette, subfamily A (ABC1), member 13 [K05647]
ABCA5 (104132815): ATP-binding cassette, subfamily A (ABC1), member 5 [K05648]
104126843: ATP-binding cassette sub-family B member 9-like [K05653; EC 7.4.2.14]
ABCB9 (104130115): ATP-binding cassette sub-family B member 9 isoform X1 [K05656]
ABCB10 (104131060): ATP-binding cassette, subfamily B (MDR/TAP), member 10 [K05657]
104128773: LOW QUALITY PROTEIN: multidrug resistance protein 1-like [K05658; EC 7.6.2.2]
ABCB5 (104126159): ATP-binding cassette, subfamily B (MDR/TAP), member 5 [K05660]
ABCB6 (104132398): ATP-binding cassette, subfamily B (MDR/TAP), member 6 [K05661]
ABCB7 (104126065): ATP-binding cassette, subfamily B (MDR/TAP), member 7 [K05662]
ABCB11 (104128037): ATP-binding cassette, subfamily B (MDR/TAP), member 11 [K05664]
104126971: multidrug resistance-associated protein 1 [K05665; EC 7.6.2.3]
ABCC2 (104129073): ATP-binding cassette, subfamily C (CFTR/MRP), member 2 [K05666]
ABCC3 (104125418): ATP-binding cassette, subfamily C (CFTR/MRP), member 3 [K05667]
ABCC5 (104122283): ATP-binding cassette, subfamily C (CFTR/MRP), member 5 [K05668]
ABCC6 (104126970): ATP-binding cassette, subfamily C (CFTR/MRP), member 6 [K05669]
ABCC4 (104122464): ATP-binding cassette, subfamily C (CFTR/MRP), member 4 [K05673]
ABCC10 (104124106): ATP-binding cassette, subfamily C (CFTR/MRP), member 10 [K05674]
ABCD2 (104123796): ATP-binding cassette sub-family D member 2 [K05676; EC 7.6.2.4]
ABCD3 (104134020): ATP-binding cassette sub-family D member 3 [K05677; EC 7.6.2.4]
ABCD4 (104133236): LOW QUALITY PROTEIN: ATP-binding cassette sub-family D member 4 [K05678; EC 7.6.2.8]
ABCG1 (104128260): ATP-binding cassette, subfamily G (WHITE), member 1 [K05679]
ABCG4 (104125917): ATP-binding cassette, subfamily G (WHITE), member 4 [K05680]
ABCG2 (104127330): ATP-binding cassette sub-family G member 2 [K05681]
104129132: ATP-binding cassette sub-family G member 2-like [K05681]
ABCG5 (104128731): ATP-binding cassette, subfamily G (WHITE), member 5 (sterolin 1) [K05683]
ABCG8 (104128751): ATP-binding cassette, subfamily G (WHITE), member 8 (sterolin 2) [K05684]
